Organism: Poecilia latipinna. Proteins placed by automatic annotation (unreviewed entries).

Sub-pathway: D-ribose 5-phosphate from D-ribulose 5-phosphate (non-oxidative stage)
Step 1 of 1: ribose-5-phosphate isomerase (EC 5.3.1.6). Genes: ENSPLAG00000019734.1 (A0A3B3USB6)
  aldehydo-D-ribose 5-phosphate = D-ribulose 5-phosphate [RHEA:14657]

Sub-pathway: D-glyceraldehyde 3-phosphate and beta-D-fructose 6-phosphate from D-ribose 5-phosphate and D-xylulose 5-phosphate (non-oxidative stage)
Step 2 of 3: transaldolase (EC 2.2.1.2). Genes: ENSPLAG00000002969.1 (A0A3B3V585)
  D-sedoheptulose 7-phosphate + D-glyceraldehyde 3-phosphate = D-erythrose 4-phosphate + beta-D-fructose 6-phosphate [RHEA:17053]

Sub-pathway: D-ribulose 5-phosphate from D-glucose 6-phosphate (oxidative stage)
Step 1 of 3: glucose-6-phosphate dehydrogenase (NADP(+)) (EC 1.1.1.49); glucose-6-phosphate dehydrogenase [NAD(P)(+)] (EC 1.1.1.363). Genes: ENSPLAG00000008190.1 (A0A3B3U0C5)
  D-glucose 6-phosphate + NADP(+) = 6-phospho-D-glucono-1,5-lactone + NADPH + H(+) [RHEA:15841]
Step 2 of 3: 6-phosphogluconolactonase (EC 3.1.1.31). Genes: ENSPLAG00000023877.1 (A0A3B3W149)
  6-phospho-D-glucono-1,5-lactone + H2O = 6-phospho-D-gluconate + H(+) [RHEA:12556]
Step 3 of 3: phosphogluconate dehydrogenase (NADP(+)-dependent, decarboxylating) (EC 1.1.1.44). Genes: ENSPLAG00000014584.1 (A0A3B3UEV7)
  6-phospho-D-gluconate + NADP(+) = D-ribulose 5-phosphate + CO2 + NADPH [RHEA:10116]

Not placed at a step:
Other members. Genes: ENSPLAG00000008438.1 (A0A3B3TYQ2)

Pathway: pentose phosphate pathway (carbohydrate degradation) in Poecilia latipinna.
